Protein translocation > endoplasmic reticulum > GET post-translational insertion system > GET4-GET5 scaffold subcomplex > GET3-recruitment component GET4
Ananas comosus, MapMan bin assignment (PLAZA 5.0)

Identifier: 23.3.2.3.1
Parent bin: Protein translocation > endoplasmic reticulum > GET post-translational insertion system > GET4-GET5 scaffold subcomplex

Genes assigned to this bin (1):
- LOC109720636 (Golgi to ER traffic protein 4 homolog)
